Organism: Panicum hallii ("FIL2")

Inferred computationally, by protein orthology, from the curated rice pathway; names of forms and residue numbers follow that pathway's proteins.

Steps in order:

(1) Ent-kaurene oxidase
Inputs: ent-kaur-16-ene + O2 + NADPH + H+
Outputs: H2O + NADP+ + ent-kaur-16-en-19-ol
Compartment: cytosol
Where:
  ent-kaur-16-ene = ent-kaurene
Leads to: step 2

(2) ent-kaur-16-en-19-ol+NADPH+H++O2->ent-kaur-16-en-19-al+NADP++H2O
Inputs: ent-kaur-16-en-19-ol + NADPH + H+ + O2
Outputs: ent-kaur-16-en-19-al + NADP+ + H2O
Compartment: cytosol
Leads to: step 3

(3) ent-kaur-16-en-19-al+NADPH+H++O2->ent-kaurenoate+NADP++H2O
Inputs: ent-kaur-16-en-19-al + NADPH + H+ + O2
Outputs: ent-kaurenoate + NADP+ + H2O
Compartment: cytosol
Catalysed by: GQ55_4G106600 [endoplasmic reticulum membrane], ent-kaurene oxidase activity (EC 1.14.14.86)
Where:
  ent-kaurenoate = ent-kaur-16-en-19-oic acid
Leads to: step 4

(4) Ent-kaurenoic acid oxidase
Inputs: ent-kaurenoate + O2 + NADPH + H+
Outputs: ent-7-alpha-hydroxykaurenoate + H2O + NADP+
Compartment: cytosol
Catalysed by: Homologues of Ent-kaurenoic acid oxidase (LOC_OS06G02019.1), ent-kaurenoic acid monooxygenase activity (EC 1.14.14.107)
Where:
  ent-7-alpha-hydroxykaurenoate = ent-7alpha-hydroxykaur-16-en-19-oic acid
  Homologues of Ent-kaurenoic acid oxidase (LOC_OS06G02019.1) = any of GQ55_9G527000, GQ55_6G012800, GQ55_9G351600
Leads to: step 5

(5) ent-7-alpha-hydroxykaurenoate+NADPH+H++O2->GA12-aldehyde+NADP++H2O
Inputs: ent-7-alpha-hydroxykaurenoate + NADPH + H+ + O2
Outputs: GA12-aldehyde + NADP+ + H2O
Compartment: cytosol
Catalysed by: Homologues of Ent-kaurenoic acid oxidase (LOC_OS06G02019.1), obsolete ent-7-alpha-hydroxykaurenoate oxidase activity
Where:
  GA12-aldehyde = gibberellin A12 aldehyde
Leads to: step 6

(6) GA12-aldehyde+NADPH+O2->GA12+NADP++H2O
Inputs: GA12-aldehyde + NADPH + H+ + O2
Outputs: GA12 + NADP+ + H2O
Compartment: cytosol
Catalysed by: Homologues of Ent-kaurenoic acid oxidase (LOC_OS06G02019.1), obsolete gibberellin 12-aldehyde oxidase activity
Where:
  GA12 = gibberellin A12

Genes (4): GQ55_4G106600, GQ55_6G012800, GQ55_9G351600, GQ55_9G527000

These steps make up the pathway: GA12 biosynthesis
Plant Reactome R-PHA-1119557; GO: gibberellin 12 biosynthetic process (GO:0033470)

Part of: Hormone signaling, transport, and metabolism